Non-phosphorylated Entner-Doudoroff pathway in Diaphorobacter nitroreducens SL-205

Genome GCF_002214645.1 (Betaproteobacteria); 6 of 11 orthologous groups present.

- Gdh, Glucose 1-dehydrogenase (COG1063; EC 1.1.1.47): BA022_RS10190 (WP_058130996.1, 366 aa), BA022_RS13620 (WP_088887814.1, 387 aa)
- Gld, Glucose 1-dehydrogenase (COG2303; EC 1.1.5.9): BA022_RS12855 (WP_088887739.1, 531 aa), BA022_RS14015 (WP_041835849.1, 564 aa)
- Gnl, Gluconolactonase (COG3386; EC 3.1.1.17): BA022_RS05260 (WP_088886784.1, 352 aa), BA022_RS14350 (WP_088887899.1, 316 aa)
- GntK, Gluconate kinase (COG3265; EC 2.7.1.12): BA022_RS04295 (WP_088888507.1, 172 aa)
- Gad, Gluconate dehydratase (COG4948; EC 4.2.1.39): BA022_RS05275 (WP_088886785.1, 435 aa), BA022_RS05305 (WP_088886788.1, 445 aa), BA022_RS14475 (WP_088887918.1, 400 aa)
- GckA, Glycerate 2-kinase (COG2379; EC 2.7.1.165): BA022_RS09820 (WP_088887392.1, 440 aa)
Not found in this genome: GntF (COG1070), CutA (COG1529), CutB (COG1319), CutC (COG2080), GarK (COG1929)
